# Lysine degradation - Guptibacillus hwajinpoensis
KEGG pathway phj00310
Organism: Guptibacillus hwajinpoensis (Prokaryotes > Bacteria > Bacilli > Guptibacillus)
Projected from a reference pathway through KEGG orthologs, so not all of it need apply to this organism.
Class: Metabolism > Amino acid metabolism

[Reactions]
5-Aminopentanoate <=> 5-Oxopentanoate. 5-Aminopentanoate + 2-Oxoglutarate <=> 5-Oxopentanoate + L-Glutamate (R02274, EC 2.6.1.48). Catalysed by 4-aminobutyrate aminotransferase / (S)-3-amino-2-methylpropionate transaminase / 5-aminovalerate transaminase: gabT (LC071_18090).
5-Oxopentanoate <=> Glutarate. 5-Oxopentanoate + NAD+ + H2O <=> Glutarate + NADH + H+ (R02401, EC 1.2.1.20). Catalysed by succinate-semialdehyde dehydrogenase / glutarate-semialdehyde dehydrogenase: LC071_18095, LC071_20390.
Acetoacetyl-CoA => Acetyl-CoA. 2 Acetyl-CoA <=> CoA + Acetoacetyl-CoA (R00238, EC 2.3.1.9). Catalysed by acetyl-CoA C-acetyltransferase: LC071_01175, LC071_01710, LC071_03040, LC071_06755, LC071_10590.
[Dihydrolipoyllysine-residue succinyltransferase] S-glutaryldihydrolipoyllysine => Glutaryl-CoA. Glutaryl-CoA + Enzyme N6-(dihydrolipoyl)lysine <=> CoA + [Dihydrolipoyllysine-residue succinyltransferase] S-glutaryldihydrolipoyllysine (R02571, EC 2.3.1.61). Catalysed by 2-oxoglutarate dehydrogenase E2 component (dihydrolipoamide succinyltransferase): odhB (LC071_00925).
Enzyme N6-(dihydrolipoyl)lysine => Enzyme N6-(lipoyl)lysine. Enzyme N6-(dihydrolipoyl)lysine + NAD+ <=> Enzyme N6-(lipoyl)lysine + NADH + H+ (R07618, EC 1.8.1.4). Catalysed by dihydrolipoyl dehydrogenase: lpdA (LC071_03515), LC071_15245, lpdA (LC071_21150).
L-Lysine <=> (3S)-3,6-Diaminohexanoate (R00461, EC 5.4.3.2). Catalysed by lysine 2,3-aminomutase: ablA (LC071_00220).
D-Lysine <=> 6-Amino-2-oxohexanoate. D-Lysine + 2-Oxo acid <=> 6-Amino-2-oxohexanoate + D-Amino acid (R02851, EC 2.6.1.21). Catalysed by D-alanine transaminase: dat (LC071_00155).
4-Trimethylammoniobutanal => 4-Trimethylammoniobutanoate. 4-Trimethylammoniobutanal + NAD+ + H2O <=> 4-Trimethylammoniobutanoate + NADH + H+ (R03283, EC 1.2.1.3). Catalysed by aldehyde dehydrogenase (NAD+): LC071_06285, LC071_11000, LC071_11300, LC071_13655, LC071_19385.

[Other genes on the map]
LC071_00195: CoA transferase subunit
LC071_00200: 3-oxoacid CoA-transferase subunit
